Organism: Triticum urartu
Source: PlantRegMap (part 2 of 3)
Method: promoter scan with the factor's binding motif, no further support

Genes with the motif in their promoter, continued:
TRIUR3_12329, TRIUR3_12334, TRIUR3_12346, TRIUR3_12354, TRIUR3_12355, TRIUR3_12361, TRIUR3_12367, TRIUR3_12371, TRIUR3_12372, TRIUR3_12378, TRIUR3_12386, TRIUR3_12394, TRIUR3_12395, TRIUR3_12397, TRIUR3_12399, TRIUR3_12418, TRIUR3_12436, TRIUR3_12441, TRIUR3_12453, TRIUR3_12460, TRIUR3_12474, TRIUR3_12479, TRIUR3_12482, TRIUR3_12483, TRIUR3_12485,
TRIUR3_12486, TRIUR3_12494, TRIUR3_12499, TRIUR3_12528, TRIUR3_12550, TRIUR3_12557, TRIUR3_12565, TRIUR3_12579, TRIUR3_12586, TRIUR3_12589, TRIUR3_12594, TRIUR3_12597, TRIUR3_12601, TRIUR3_12602, TRIUR3_12603, TRIUR3_12605, TRIUR3_12612, TRIUR3_12628, TRIUR3_12629, TRIUR3_12632, TRIUR3_12634, TRIUR3_12645, TRIUR3_12671, TRIUR3_12680, TRIUR3_12697,
TRIUR3_12705, TRIUR3_12713, TRIUR3_12718, TRIUR3_12724, TRIUR3_12727, TRIUR3_12735, TRIUR3_12736, TRIUR3_12737, TRIUR3_12743, TRIUR3_12759, TRIUR3_12760, TRIUR3_12764, TRIUR3_12785, TRIUR3_12787, TRIUR3_12792, TRIUR3_12813, TRIUR3_12833, TRIUR3_12835, TRIUR3_12841, TRIUR3_12846, TRIUR3_12851, TRIUR3_12862, TRIUR3_12870, TRIUR3_12872, TRIUR3_12874,
TRIUR3_12882, TRIUR3_12895, TRIUR3_12897, TRIUR3_12902, TRIUR3_12903, TRIUR3_12905, TRIUR3_12907, TRIUR3_12910, TRIUR3_12927, TRIUR3_12928, TRIUR3_12933, TRIUR3_12948, TRIUR3_12952, TRIUR3_12955, TRIUR3_12956, TRIUR3_12970, TRIUR3_12973, TRIUR3_12983, TRIUR3_12991, TRIUR3_12995, TRIUR3_12999, TRIUR3_13006, TRIUR3_13014, TRIUR3_13021, TRIUR3_13023,
TRIUR3_13031, TRIUR3_13036, TRIUR3_13038, TRIUR3_13049, TRIUR3_13051, TRIUR3_13059, TRIUR3_13060, TRIUR3_13061, TRIUR3_13063, TRIUR3_13064, TRIUR3_13073, TRIUR3_13079, TRIUR3_13080, TRIUR3_13090, TRIUR3_13092, TRIUR3_13102, TRIUR3_13108, TRIUR3_13113, TRIUR3_13115, TRIUR3_13121, TRIUR3_13122, TRIUR3_13129, TRIUR3_13131, TRIUR3_13136, TRIUR3_13143,
TRIUR3_13145, TRIUR3_13147, TRIUR3_13152, TRIUR3_13154, TRIUR3_13157, TRIUR3_13158, TRIUR3_13164, TRIUR3_13168, TRIUR3_13179, TRIUR3_13180, TRIUR3_13194, TRIUR3_13195, TRIUR3_13198, TRIUR3_13209, TRIUR3_13212, TRIUR3_13225, TRIUR3_13229, TRIUR3_13235, TRIUR3_13236, TRIUR3_13245, TRIUR3_13250, TRIUR3_13251, TRIUR3_13255, TRIUR3_13268, TRIUR3_13285,
TRIUR3_13290, TRIUR3_13297, TRIUR3_13312, TRIUR3_13322, TRIUR3_13331, TRIUR3_13335, TRIUR3_13346, TRIUR3_13354, TRIUR3_13361, TRIUR3_13369, TRIUR3_13373, TRIUR3_13374, TRIUR3_13376, TRIUR3_13392, TRIUR3_13404, TRIUR3_13406, TRIUR3_13412, TRIUR3_13416, TRIUR3_13417, TRIUR3_13430, TRIUR3_13435, TRIUR3_13436, TRIUR3_13469, TRIUR3_13474, TRIUR3_13480,
TRIUR3_13498, TRIUR3_13505, TRIUR3_13506, TRIUR3_13511, TRIUR3_13518, TRIUR3_13523, TRIUR3_13526, TRIUR3_13528, TRIUR3_13544, TRIUR3_13551, TRIUR3_13553, TRIUR3_13583, TRIUR3_13584, TRIUR3_13587, TRIUR3_13588, TRIUR3_13595, TRIUR3_13605, TRIUR3_13607, TRIUR3_13613, TRIUR3_13621, TRIUR3_13622, TRIUR3_13631, TRIUR3_13648, TRIUR3_13678, TRIUR3_13689,
TRIUR3_13691, TRIUR3_13692, TRIUR3_13693, TRIUR3_13696, TRIUR3_13700, TRIUR3_13717, TRIUR3_13723, TRIUR3_13725, TRIUR3_13731, TRIUR3_13732, TRIUR3_13740, TRIUR3_13741, TRIUR3_13755, TRIUR3_13769, TRIUR3_13787, TRIUR3_13810, TRIUR3_13814, TRIUR3_13815, TRIUR3_13816, TRIUR3_13822, TRIUR3_13853, TRIUR3_13871, TRIUR3_13877, TRIUR3_13884, TRIUR3_13905,
TRIUR3_13913, TRIUR3_13916, TRIUR3_13917, TRIUR3_13939, TRIUR3_13941, TRIUR3_13949, TRIUR3_13955, TRIUR3_13959, TRIUR3_13973, TRIUR3_13983, TRIUR3_14008, TRIUR3_14016, TRIUR3_14018, TRIUR3_14034, TRIUR3_14037, TRIUR3_14039, TRIUR3_14043, TRIUR3_14057, TRIUR3_14069, TRIUR3_14072, TRIUR3_14075, TRIUR3_14077, TRIUR3_14078, TRIUR3_14080, TRIUR3_14081,
TRIUR3_14082, TRIUR3_14084, TRIUR3_14085, TRIUR3_14091, TRIUR3_14104, TRIUR3_14106, TRIUR3_14108, TRIUR3_14110, TRIUR3_14138, TRIUR3_14148, TRIUR3_14149, TRIUR3_14150, TRIUR3_14158, TRIUR3_14178, TRIUR3_14180, TRIUR3_14198, TRIUR3_14217, TRIUR3_14221, TRIUR3_14238, TRIUR3_14243, TRIUR3_14255, TRIUR3_14259, TRIUR3_14261, TRIUR3_14269, TRIUR3_14277,
TRIUR3_14278, TRIUR3_14281, TRIUR3_14287, TRIUR3_14303, TRIUR3_14311, TRIUR3_14312, TRIUR3_14350, TRIUR3_14354, TRIUR3_14361, TRIUR3_14374, TRIUR3_14378, TRIUR3_14385, TRIUR3_14403, TRIUR3_14406, TRIUR3_14413, TRIUR3_14428, TRIUR3_14432, TRIUR3_14437, TRIUR3_14464, TRIUR3_14475, TRIUR3_14483, TRIUR3_14503, TRIUR3_14510, TRIUR3_14512, TRIUR3_14514,
TRIUR3_14521, TRIUR3_14524, TRIUR3_14525, TRIUR3_14528, TRIUR3_14532, TRIUR3_14540, TRIUR3_14564, TRIUR3_14566, TRIUR3_14572, TRIUR3_14588, TRIUR3_14599, TRIUR3_14608, TRIUR3_14609, TRIUR3_14612, TRIUR3_14631, TRIUR3_14640, TRIUR3_14653, TRIUR3_14677, TRIUR3_14696, TRIUR3_14702, TRIUR3_14712, TRIUR3_14713, TRIUR3_14719, TRIUR3_14735, TRIUR3_14736,
TRIUR3_14756, TRIUR3_14762, TRIUR3_14765, TRIUR3_14766, TRIUR3_14767, TRIUR3_14794, TRIUR3_14806, TRIUR3_14809, TRIUR3_14814, TRIUR3_14819, TRIUR3_14820, TRIUR3_14828, TRIUR3_14829, TRIUR3_14831, TRIUR3_14834, TRIUR3_14835, TRIUR3_14844, TRIUR3_14845, TRIUR3_14850, TRIUR3_14859, TRIUR3_14863, TRIUR3_14866, TRIUR3_14877, TRIUR3_14888, TRIUR3_14890,
TRIUR3_14899, TRIUR3_14901, TRIUR3_14905, TRIUR3_14909, TRIUR3_14912, TRIUR3_14913, TRIUR3_14917, TRIUR3_14920, TRIUR3_14927, TRIUR3_14930, TRIUR3_14939, TRIUR3_14940, TRIUR3_14950, TRIUR3_14951, TRIUR3_14952, TRIUR3_14957, TRIUR3_14959, TRIUR3_14969, TRIUR3_14970, TRIUR3_14979, TRIUR3_14987, TRIUR3_15006, TRIUR3_15013, TRIUR3_15030, TRIUR3_15035,
TRIUR3_15043, TRIUR3_15046, TRIUR3_15047, TRIUR3_15048, TRIUR3_15055, TRIUR3_15067, TRIUR3_15068, TRIUR3_15069, TRIUR3_15078, TRIUR3_15102, TRIUR3_15110, TRIUR3_15111, TRIUR3_15115, TRIUR3_15129, TRIUR3_15131, TRIUR3_15155, TRIUR3_15158, TRIUR3_15160, TRIUR3_15165, TRIUR3_15166, TRIUR3_15175, TRIUR3_15183, TRIUR3_15184, TRIUR3_15204, TRIUR3_15209,
TRIUR3_15222, TRIUR3_15223, TRIUR3_15227, TRIUR3_15229, TRIUR3_15235, TRIUR3_15255, TRIUR3_15260, TRIUR3_15262, TRIUR3_15269, TRIUR3_15274, TRIUR3_15277, TRIUR3_15281, TRIUR3_15287, TRIUR3_15288, TRIUR3_15291, TRIUR3_15292, TRIUR3_15297, TRIUR3_15311, TRIUR3_15315, TRIUR3_15325, TRIUR3_15335, TRIUR3_15337, TRIUR3_15338, TRIUR3_15347, TRIUR3_15353,
TRIUR3_15360, TRIUR3_15361, TRIUR3_15366, TRIUR3_15384, TRIUR3_15406, TRIUR3_15408, TRIUR3_15410, TRIUR3_15411, TRIUR3_15413, TRIUR3_15416, TRIUR3_15417, TRIUR3_15420, TRIUR3_15437, TRIUR3_15449, TRIUR3_15452, TRIUR3_15453, TRIUR3_15454, TRIUR3_15455, TRIUR3_15470, TRIUR3_15480, TRIUR3_15481, TRIUR3_15488, TRIUR3_15496, TRIUR3_15512, TRIUR3_15527,
TRIUR3_15529, TRIUR3_15539, TRIUR3_15543, TRIUR3_15551, TRIUR3_15553, TRIUR3_15568, TRIUR3_15569, TRIUR3_15570, TRIUR3_15573, TRIUR3_15582, TRIUR3_15586, TRIUR3_15598, TRIUR3_15599, TRIUR3_15638, TRIUR3_15646, TRIUR3_15652, TRIUR3_15655, TRIUR3_15665, TRIUR3_15678, TRIUR3_15681, TRIUR3_15692, TRIUR3_15696, TRIUR3_15713, TRIUR3_15715, TRIUR3_15725,
TRIUR3_15731, TRIUR3_15767, TRIUR3_15768, TRIUR3_15785, TRIUR3_15793, TRIUR3_15802, TRIUR3_15808, TRIUR3_15809, TRIUR3_15814, TRIUR3_15819, TRIUR3_15820, TRIUR3_15822, TRIUR3_15826, TRIUR3_15856, TRIUR3_15863, TRIUR3_15864, TRIUR3_15879, TRIUR3_15881, TRIUR3_15889, TRIUR3_15897, TRIUR3_15898, TRIUR3_15901, TRIUR3_15926, TRIUR3_15932, TRIUR3_15936,
TRIUR3_15939, TRIUR3_15941, TRIUR3_15948, TRIUR3_15956, TRIUR3_15962, TRIUR3_15986, TRIUR3_15988, TRIUR3_15995, TRIUR3_16000, TRIUR3_16008, TRIUR3_16012, TRIUR3_16014, TRIUR3_16022, TRIUR3_16039, TRIUR3_16042, TRIUR3_16053, TRIUR3_16058, TRIUR3_16060, TRIUR3_16074, TRIUR3_16075, TRIUR3_16081, TRIUR3_16088, TRIUR3_16105, TRIUR3_16106, TRIUR3_16115,
TRIUR3_16122, TRIUR3_16124, TRIUR3_16125, TRIUR3_16129, TRIUR3_16138, TRIUR3_16141, TRIUR3_16156, TRIUR3_16163, TRIUR3_16165, TRIUR3_16169, TRIUR3_16170, TRIUR3_16172, TRIUR3_16175, TRIUR3_16183, TRIUR3_16192, TRIUR3_16193, TRIUR3_16195, TRIUR3_16201, TRIUR3_16208, TRIUR3_16212, TRIUR3_16215, TRIUR3_16218, TRIUR3_16225, TRIUR3_16228, TRIUR3_16231,
TRIUR3_16242, TRIUR3_16249, TRIUR3_16253, TRIUR3_16255, TRIUR3_16256, TRIUR3_16274, TRIUR3_16275, TRIUR3_16282, TRIUR3_16293, TRIUR3_16295, TRIUR3_16302, TRIUR3_16318, TRIUR3_16321, TRIUR3_16334, TRIUR3_16346, TRIUR3_16347, TRIUR3_16366, TRIUR3_16374, TRIUR3_16394, TRIUR3_16398, TRIUR3_16400, TRIUR3_16407, TRIUR3_16410, TRIUR3_16413, TRIUR3_16424,
TRIUR3_16425, TRIUR3_16426, TRIUR3_16432, TRIUR3_16434, TRIUR3_16436, TRIUR3_16445, TRIUR3_16446, TRIUR3_16464, TRIUR3_16466, TRIUR3_16467, TRIUR3_16520, TRIUR3_16523, TRIUR3_16534, TRIUR3_16545, TRIUR3_16576, TRIUR3_16577, TRIUR3_16578, TRIUR3_16584, TRIUR3_16589, TRIUR3_16591, TRIUR3_16598, TRIUR3_16600, TRIUR3_16607, TRIUR3_16630, TRIUR3_16637,
TRIUR3_16645, TRIUR3_16659, TRIUR3_16665, TRIUR3_16667, TRIUR3_16669, TRIUR3_16674, TRIUR3_16676, TRIUR3_16678, TRIUR3_16682, TRIUR3_16684, TRIUR3_16685, TRIUR3_16689, TRIUR3_16701, TRIUR3_16702, TRIUR3_16706, TRIUR3_16710, TRIUR3_16711, TRIUR3_16713, TRIUR3_16734, TRIUR3_16736, TRIUR3_16739, TRIUR3_16748, TRIUR3_16749, TRIUR3_16765, TRIUR3_16786,
TRIUR3_16788, TRIUR3_16792, TRIUR3_16809, TRIUR3_16812, TRIUR3_16819, TRIUR3_16828, TRIUR3_16829, TRIUR3_16848, TRIUR3_16849, TRIUR3_16852, TRIUR3_16863, TRIUR3_16871, TRIUR3_16886, TRIUR3_16889, TRIUR3_16934, TRIUR3_16954, TRIUR3_16955, TRIUR3_16961, TRIUR3_16962, TRIUR3_16967, TRIUR3_16981, TRIUR3_16986, TRIUR3_16994, TRIUR3_16999, TRIUR3_17003,
TRIUR3_17014, TRIUR3_17015, TRIUR3_17020, TRIUR3_17026, TRIUR3_17034, TRIUR3_17035, TRIUR3_17042, TRIUR3_17047, TRIUR3_17048, TRIUR3_17050, TRIUR3_17051, TRIUR3_17055, TRIUR3_17056, TRIUR3_17057, TRIUR3_17061, TRIUR3_17076, TRIUR3_17077, TRIUR3_17079, TRIUR3_17087, TRIUR3_17092, TRIUR3_17108, TRIUR3_17112, TRIUR3_17114, TRIUR3_17120, TRIUR3_17123,
TRIUR3_17132, TRIUR3_17136, TRIUR3_17141, TRIUR3_17142, TRIUR3_17146, TRIUR3_17155, TRIUR3_17182, TRIUR3_17184, TRIUR3_17185, TRIUR3_17186, TRIUR3_17191, TRIUR3_17193, TRIUR3_17197, TRIUR3_17206, TRIUR3_17214, TRIUR3_17229, TRIUR3_17266, TRIUR3_17289, TRIUR3_17290, TRIUR3_17303, TRIUR3_17306, TRIUR3_17311, TRIUR3_17335, TRIUR3_17336, TRIUR3_17340,
TRIUR3_17341, TRIUR3_17351, TRIUR3_17359, TRIUR3_17360, TRIUR3_17361, TRIUR3_17372, TRIUR3_17377, TRIUR3_17395, TRIUR3_17399, TRIUR3_17400, TRIUR3_17408, TRIUR3_17410, TRIUR3_17419, TRIUR3_17421, TRIUR3_17422, TRIUR3_17424, TRIUR3_17427, TRIUR3_17433, TRIUR3_17439, TRIUR3_17449, TRIUR3_17466, TRIUR3_17472, TRIUR3_17482, TRIUR3_17489, TRIUR3_17490,
TRIUR3_17505, TRIUR3_17507, TRIUR3_17508, TRIUR3_17509, TRIUR3_17515, TRIUR3_17518, TRIUR3_17519, TRIUR3_17521, TRIUR3_17522, TRIUR3_17523, TRIUR3_17524, TRIUR3_17525, TRIUR3_17526, TRIUR3_17540, TRIUR3_17547, TRIUR3_17552, TRIUR3_17556, TRIUR3_17557, TRIUR3_17568, TRIUR3_17571, TRIUR3_17586, TRIUR3_17589, TRIUR3_17598, TRIUR3_17620, TRIUR3_17622,
TRIUR3_17623, TRIUR3_17625, TRIUR3_17626, TRIUR3_17628, TRIUR3_17638, TRIUR3_17651, TRIUR3_17653, TRIUR3_17655, TRIUR3_17659, TRIUR3_17666, TRIUR3_17673, TRIUR3_17678, TRIUR3_17690, TRIUR3_17694, TRIUR3_17699, TRIUR3_17702, TRIUR3_17705, TRIUR3_17710, TRIUR3_17714, TRIUR3_17720, TRIUR3_17721, TRIUR3_17728, TRIUR3_17730, TRIUR3_17733, TRIUR3_17737,
TRIUR3_17738, TRIUR3_17742, TRIUR3_17744, TRIUR3_17746, TRIUR3_17747, TRIUR3_17762, TRIUR3_17768, TRIUR3_17780, TRIUR3_17784, TRIUR3_17793, TRIUR3_17795, TRIUR3_17796, TRIUR3_17804, TRIUR3_17806, TRIUR3_17808, TRIUR3_17810, TRIUR3_17825, TRIUR3_17826, TRIUR3_17841, TRIUR3_17855, TRIUR3_17870, TRIUR3_17871, TRIUR3_17874, TRIUR3_17877, TRIUR3_17884,
TRIUR3_17888, TRIUR3_17896, TRIUR3_17897, TRIUR3_17898, TRIUR3_17901, TRIUR3_17916, TRIUR3_17917, TRIUR3_17921, TRIUR3_17922, TRIUR3_17924, TRIUR3_17925, TRIUR3_17927, TRIUR3_17935, TRIUR3_17937, TRIUR3_17940, TRIUR3_17943, TRIUR3_17945, TRIUR3_17954, TRIUR3_17955, TRIUR3_17956, TRIUR3_17973, TRIUR3_17975, TRIUR3_17977, TRIUR3_17983, TRIUR3_17986,
TRIUR3_17988, TRIUR3_17993, TRIUR3_17994, TRIUR3_18008, TRIUR3_18012, TRIUR3_18015, TRIUR3_18028, TRIUR3_18029, TRIUR3_18030, TRIUR3_18033, TRIUR3_18053, TRIUR3_18055, TRIUR3_18059, TRIUR3_18063, TRIUR3_18086, TRIUR3_18089, TRIUR3_18092, TRIUR3_18094, TRIUR3_18096, TRIUR3_18110, TRIUR3_18111, TRIUR3_18129, TRIUR3_18133, TRIUR3_18135, TRIUR3_18142,
TRIUR3_18143, TRIUR3_18152, TRIUR3_18157, TRIUR3_18160, TRIUR3_18169, TRIUR3_18171, TRIUR3_18177, TRIUR3_18187, TRIUR3_18190, TRIUR3_18198, TRIUR3_18208, TRIUR3_18234, TRIUR3_18240, TRIUR3_18268, TRIUR3_18276, TRIUR3_18305, TRIUR3_18309, TRIUR3_18315, TRIUR3_18320, TRIUR3_18324, TRIUR3_18331, TRIUR3_18344, TRIUR3_18354, TRIUR3_18358, TRIUR3_18366,
TRIUR3_18372, TRIUR3_18393, TRIUR3_18395, TRIUR3_18399, TRIUR3_18407, TRIUR3_18411, TRIUR3_18417, TRIUR3_18418, TRIUR3_18419, TRIUR3_18425, TRIUR3_18431, TRIUR3_18434, TRIUR3_18444, TRIUR3_18448, TRIUR3_18454, TRIUR3_18461, TRIUR3_18476, TRIUR3_18478, TRIUR3_18491, TRIUR3_18494, TRIUR3_18498, TRIUR3_18499, TRIUR3_18505, TRIUR3_18511, TRIUR3_18512,
TRIUR3_18529, TRIUR3_18546, TRIUR3_18566, TRIUR3_18568, TRIUR3_18572, TRIUR3_18576, TRIUR3_18595, TRIUR3_18604, TRIUR3_18608, TRIUR3_18611, TRIUR3_18614, TRIUR3_18615, TRIUR3_18626, TRIUR3_18633, TRIUR3_18640, TRIUR3_18647, TRIUR3_18649, TRIUR3_18652, TRIUR3_18655, TRIUR3_18659, TRIUR3_18662, TRIUR3_18664, TRIUR3_18679, TRIUR3_18687, TRIUR3_18690,
TRIUR3_18691, TRIUR3_18694, TRIUR3_18697, TRIUR3_18698, TRIUR3_18701, TRIUR3_18705, TRIUR3_18709, TRIUR3_18718, TRIUR3_18733, TRIUR3_18740, TRIUR3_18745, TRIUR3_18746, TRIUR3_18763, TRIUR3_18769, TRIUR3_18771, TRIUR3_18776, TRIUR3_18777, TRIUR3_18783, TRIUR3_18791, TRIUR3_18796, TRIUR3_18798, TRIUR3_18800, TRIUR3_18812, TRIUR3_18818, TRIUR3_18828,
TRIUR3_18845, TRIUR3_18847, TRIUR3_18871, TRIUR3_18892, TRIUR3_18897, TRIUR3_18898, TRIUR3_18899, TRIUR3_18902, TRIUR3_18915, TRIUR3_18917, TRIUR3_18919, TRIUR3_18928, TRIUR3_18929, TRIUR3_18930, TRIUR3_18936, TRIUR3_18940, TRIUR3_18956, TRIUR3_18968, TRIUR3_18975, TRIUR3_18988, TRIUR3_18991, TRIUR3_18992, TRIUR3_18999, TRIUR3_19023, TRIUR3_19024,
TRIUR3_19047, TRIUR3_19052, TRIUR3_19054, TRIUR3_19063, TRIUR3_19066, TRIUR3_19070, TRIUR3_19071, TRIUR3_19072, TRIUR3_19088, TRIUR3_19091, TRIUR3_19104, TRIUR3_19107, TRIUR3_19108, TRIUR3_19115, TRIUR3_19116, TRIUR3_19118, TRIUR3_19121, TRIUR3_19139, TRIUR3_19149, TRIUR3_19177, TRIUR3_19182, TRIUR3_19186, TRIUR3_19190, TRIUR3_19203, TRIUR3_19204,
TRIUR3_19209, TRIUR3_19211, TRIUR3_19220, TRIUR3_19224, TRIUR3_19227, TRIUR3_19231, TRIUR3_19233, TRIUR3_19246, TRIUR3_19263, TRIUR3_19275, TRIUR3_19277, TRIUR3_19278, TRIUR3_19281, TRIUR3_19286, TRIUR3_19300, TRIUR3_19302, TRIUR3_19305, TRIUR3_19313, TRIUR3_19314, TRIUR3_19315, TRIUR3_19316, TRIUR3_19320, TRIUR3_19322, TRIUR3_19358, TRIUR3_19367,
TRIUR3_19368, TRIUR3_19371, TRIUR3_19372, TRIUR3_19373, TRIUR3_19380, TRIUR3_19390, TRIUR3_19394, TRIUR3_19395, TRIUR3_19398, TRIUR3_19403, TRIUR3_19409, TRIUR3_19410, TRIUR3_19435, TRIUR3_19451, TRIUR3_19466, TRIUR3_19473, TRIUR3_19475, TRIUR3_19477, TRIUR3_19491, TRIUR3_19510, TRIUR3_19516, TRIUR3_19532, TRIUR3_19535, TRIUR3_19536, TRIUR3_19538,
TRIUR3_19540, TRIUR3_19542, TRIUR3_19554, TRIUR3_19560, TRIUR3_19563, TRIUR3_19565, TRIUR3_19569, TRIUR3_19571, TRIUR3_19573, TRIUR3_19589, TRIUR3_19611, TRIUR3_19625, TRIUR3_19631, TRIUR3_19639, TRIUR3_19650, TRIUR3_19654, TRIUR3_19656, TRIUR3_19664, TRIUR3_19671, TRIUR3_19677, TRIUR3_19678, TRIUR3_19691, TRIUR3_19692, TRIUR3_19705, TRIUR3_19710,
TRIUR3_19712, TRIUR3_19713, TRIUR3_19716, TRIUR3_19718, TRIUR3_19727, TRIUR3_19728, TRIUR3_19738, TRIUR3_19753, TRIUR3_19756, TRIUR3_19771, TRIUR3_19773, TRIUR3_19780, TRIUR3_19795, TRIUR3_19797, TRIUR3_19808, TRIUR3_19810, TRIUR3_19814, TRIUR3_19825, TRIUR3_19854, TRIUR3_19855, TRIUR3_19856, TRIUR3_19861, TRIUR3_19864, TRIUR3_19883, TRIUR3_19885,
TRIUR3_19886, TRIUR3_19887, TRIUR3_19888, TRIUR3_19894, TRIUR3_19897, TRIUR3_19901, TRIUR3_19916, TRIUR3_19917, TRIUR3_19928, TRIUR3_19939, TRIUR3_19949, TRIUR3_19955, TRIUR3_19962, TRIUR3_19994, TRIUR3_19997, TRIUR3_20014, TRIUR3_20016, TRIUR3_20020, TRIUR3_20026, TRIUR3_20028, TRIUR3_20036, TRIUR3_20045, TRIUR3_20047, TRIUR3_20049, TRIUR3_20055,
TRIUR3_20079, TRIUR3_20080, TRIUR3_20081, TRIUR3_20089, TRIUR3_20091, TRIUR3_20092, TRIUR3_20105, TRIUR3_20113, TRIUR3_20114, TRIUR3_20117, TRIUR3_20121, TRIUR3_20140, TRIUR3_20142, TRIUR3_20160, TRIUR3_20165, TRIUR3_20177, TRIUR3_20178, TRIUR3_20180, TRIUR3_20200, TRIUR3_20205, TRIUR3_20208, TRIUR3_20215, TRIUR3_20226, TRIUR3_20228, TRIUR3_20232,
TRIUR3_20237, TRIUR3_20244, TRIUR3_20248, TRIUR3_20256, TRIUR3_20261, TRIUR3_20262, TRIUR3_20275, TRIUR3_20283, TRIUR3_20308, TRIUR3_20321, TRIUR3_20330, TRIUR3_20335, TRIUR3_20340, TRIUR3_20342, TRIUR3_20352, TRIUR3_20360, TRIUR3_20364, TRIUR3_20368, TRIUR3_20376, TRIUR3_20383, TRIUR3_20386, TRIUR3_20396, TRIUR3_20403, TRIUR3_20406, TRIUR3_20419,
TRIUR3_20422, TRIUR3_20435, TRIUR3_20440, TRIUR3_20449, TRIUR3_20453, TRIUR3_20486, TRIUR3_20498, TRIUR3_20505, TRIUR3_20506, TRIUR3_20513, TRIUR3_20550, TRIUR3_20551, TRIUR3_20570, TRIUR3_20578, TRIUR3_20585, TRIUR3_20586, TRIUR3_20588, TRIUR3_20590, TRIUR3_20594, TRIUR3_20603, TRIUR3_20608, TRIUR3_20612, TRIUR3_20621, TRIUR3_20625, TRIUR3_20627,
TRIUR3_20634, TRIUR3_20636, TRIUR3_20638, TRIUR3_20652, TRIUR3_20665, TRIUR3_20674, TRIUR3_20676, TRIUR3_20679, TRIUR3_20703, TRIUR3_20712, TRIUR3_20718, TRIUR3_20723, TRIUR3_20725, TRIUR3_20741, TRIUR3_20743, TRIUR3_20751, TRIUR3_20755, TRIUR3_20760, TRIUR3_20767, TRIUR3_20776, TRIUR3_20790, TRIUR3_20795, TRIUR3_20797, TRIUR3_20814, TRIUR3_20815,
TRIUR3_20823, TRIUR3_20825, TRIUR3_20826, TRIUR3_20833, TRIUR3_20835, TRIUR3_20841, TRIUR3_20842, TRIUR3_20844, TRIUR3_20856, TRIUR3_20861, TRIUR3_20866, TRIUR3_20875, TRIUR3_20898, TRIUR3_20911, TRIUR3_20913, TRIUR3_20923, TRIUR3_20930, TRIUR3_20946, TRIUR3_20948, TRIUR3_20952, TRIUR3_20961, TRIUR3_20962, TRIUR3_20979, TRIUR3_20996, TRIUR3_20998,
TRIUR3_21013, TRIUR3_21021, TRIUR3_21033, TRIUR3_21037, TRIUR3_21039, TRIUR3_21040, TRIUR3_21052, TRIUR3_21053, TRIUR3_21065, TRIUR3_21067, TRIUR3_21069, TRIUR3_21074, TRIUR3_21075, TRIUR3_21080, TRIUR3_21084, TRIUR3_21088, TRIUR3_21089, TRIUR3_21090, TRIUR3_21109, TRIUR3_21110, TRIUR3_21120, TRIUR3_21137, TRIUR3_21159, TRIUR3_21160, TRIUR3_21162,
TRIUR3_21176, TRIUR3_21177, TRIUR3_21178, TRIUR3_21190, TRIUR3_21192, TRIUR3_21196, TRIUR3_21210, TRIUR3_21213, TRIUR3_21221, TRIUR3_21223, TRIUR3_21229, TRIUR3_21233, TRIUR3_21237, TRIUR3_21239, TRIUR3_21240, TRIUR3_21241, TRIUR3_21243, TRIUR3_21248, TRIUR3_21254, TRIUR3_21272, TRIUR3_21288, TRIUR3_21292, TRIUR3_21306, TRIUR3_21312, TRIUR3_21313,
TRIUR3_21318, TRIUR3_21321, TRIUR3_21338, TRIUR3_21339, TRIUR3_21342, TRIUR3_21346, TRIUR3_21354, TRIUR3_21356, TRIUR3_21357, TRIUR3_21364, TRIUR3_21392, TRIUR3_21396, TRIUR3_21402, TRIUR3_21405, TRIUR3_21407, TRIUR3_21412, TRIUR3_21419, TRIUR3_21420, TRIUR3_21421, TRIUR3_21426, TRIUR3_21429, TRIUR3_21439, TRIUR3_21449, TRIUR3_21450, TRIUR3_21464,
TRIUR3_21493, TRIUR3_21494, TRIUR3_21521, TRIUR3_21522, TRIUR3_21527, TRIUR3_21534, TRIUR3_21535, TRIUR3_21542, TRIUR3_21552, TRIUR3_21553, TRIUR3_21555, TRIUR3_21568, TRIUR3_21577, TRIUR3_21578, TRIUR3_21581, TRIUR3_21582, TRIUR3_21583, TRIUR3_21586, TRIUR3_21587, TRIUR3_21612, TRIUR3_21614, TRIUR3_21620, TRIUR3_21621, TRIUR3_21630, TRIUR3_21631,
TRIUR3_21632, TRIUR3_21634, TRIUR3_21635, TRIUR3_21639, TRIUR3_21640, TRIUR3_21641, TRIUR3_21644, TRIUR3_21646, TRIUR3_21648, TRIUR3_21650, TRIUR3_21652, TRIUR3_21659, TRIUR3_21671, TRIUR3_21672, TRIUR3_21673, TRIUR3_21674, TRIUR3_21684, TRIUR3_21690, TRIUR3_21705, TRIUR3_21717, TRIUR3_21728, TRIUR3_21733, TRIUR3_21740, TRIUR3_21744, TRIUR3_21748,
TRIUR3_21752, TRIUR3_21753, TRIUR3_21771, TRIUR3_21772, TRIUR3_21788, TRIUR3_21806, TRIUR3_21822, TRIUR3_21824, TRIUR3_21832, TRIUR3_21840, TRIUR3_21855, TRIUR3_21861, TRIUR3_21864, TRIUR3_21866, TRIUR3_21867, TRIUR3_21869, TRIUR3_21871, TRIUR3_21877, TRIUR3_21881, TRIUR3_21885, TRIUR3_21886, TRIUR3_21888, TRIUR3_21893, TRIUR3_21904, TRIUR3_21907,
TRIUR3_21908, TRIUR3_21914, TRIUR3_21916, TRIUR3_21922, TRIUR3_21926, TRIUR3_21933, TRIUR3_21935, TRIUR3_21938, TRIUR3_21940, TRIUR3_21941, TRIUR3_21948, TRIUR3_21952, TRIUR3_21956, TRIUR3_21964, TRIUR3_21968, TRIUR3_21973, TRIUR3_21994, TRIUR3_21995, TRIUR3_21998, TRIUR3_22001, TRIUR3_22004, TRIUR3_22013, TRIUR3_22014, TRIUR3_22028, TRIUR3_22030,
TRIUR3_22036, TRIUR3_22037, TRIUR3_22042, TRIUR3_22051, TRIUR3_22054, TRIUR3_22069, TRIUR3_22078, TRIUR3_22080, TRIUR3_22088, TRIUR3_22089, TRIUR3_22099, TRIUR3_22105, TRIUR3_22107, TRIUR3_22113, TRIUR3_22119, TRIUR3_22120, TRIUR3_22122, TRIUR3_22124, TRIUR3_22129, TRIUR3_22134, TRIUR3_22135, TRIUR3_22140, TRIUR3_22145, TRIUR3_22156, TRIUR3_22159,
TRIUR3_22163, TRIUR3_22166, TRIUR3_22169, TRIUR3_22171, TRIUR3_22175, TRIUR3_22176, TRIUR3_22177, TRIUR3_22182, TRIUR3_22189, TRIUR3_22194, TRIUR3_22197, TRIUR3_22199, TRIUR3_22205, TRIUR3_22211, TRIUR3_22215, TRIUR3_22240, TRIUR3_22243, TRIUR3_22244, TRIUR3_22251, TRIUR3_22255, TRIUR3_22257, TRIUR3_22258, TRIUR3_22264, TRIUR3_22281, TRIUR3_22293,
TRIUR3_22303, TRIUR3_22308, TRIUR3_22315, TRIUR3_22317, TRIUR3_22325, TRIUR3_22337, TRIUR3_22338, TRIUR3_22345, TRIUR3_22350, TRIUR3_22353, TRIUR3_22356, TRIUR3_22358, TRIUR3_22361, TRIUR3_22367, TRIUR3_22377, TRIUR3_22383, TRIUR3_22384, TRIUR3_22404, TRIUR3_22405, TRIUR3_22409, TRIUR3_22410, TRIUR3_22415, TRIUR3_22429, TRIUR3_22456, TRIUR3_22459,
TRIUR3_22464, TRIUR3_22471, TRIUR3_22478, TRIUR3_22479, TRIUR3_22483, TRIUR3_22484, TRIUR3_22491, TRIUR3_22509, TRIUR3_22514, TRIUR3_22525, TRIUR3_22527, TRIUR3_22531, TRIUR3_22534, TRIUR3_22535, TRIUR3_22538, TRIUR3_22539, TRIUR3_22547, TRIUR3_22548, TRIUR3_22562, TRIUR3_22576, TRIUR3_22579, TRIUR3_22582, TRIUR3_22588, TRIUR3_22590, TRIUR3_22592,
TRIUR3_22594, TRIUR3_22596, TRIUR3_22597, TRIUR3_22618, TRIUR3_22624, TRIUR3_22625, TRIUR3_22626, TRIUR3_22630, TRIUR3_22631, TRIUR3_22642, TRIUR3_22643, TRIUR3_22647, TRIUR3_22651, TRIUR3_22661, TRIUR3_22667, TRIUR3_22687, TRIUR3_22733, TRIUR3_22737, TRIUR3_22743, TRIUR3_22747, TRIUR3_22748, TRIUR3_22757, TRIUR3_22767, TRIUR3_22769, TRIUR3_22781,
TRIUR3_22791, TRIUR3_22793, TRIUR3_22795, TRIUR3_22798, TRIUR3_22818, TRIUR3_22830, TRIUR3_22842, TRIUR3_22847, TRIUR3_22849, TRIUR3_22851, TRIUR3_22853, TRIUR3_22858, TRIUR3_22867, TRIUR3_22871, TRIUR3_22875, TRIUR3_22879, TRIUR3_22890, TRIUR3_22892, TRIUR3_22894, TRIUR3_22905, TRIUR3_22906, TRIUR3_22909, TRIUR3_22920, TRIUR3_22926, TRIUR3_22931,
TRIUR3_22943, TRIUR3_22944, TRIUR3_22945, TRIUR3_22949, TRIUR3_22953, TRIUR3_22956, TRIUR3_22957, TRIUR3_22970, TRIUR3_22976, TRIUR3_22978, TRIUR3_23000, TRIUR3_23013, TRIUR3_23025, TRIUR3_23037, TRIUR3_23047, TRIUR3_23049, TRIUR3_23050, TRIUR3_23051, TRIUR3_23064, TRIUR3_23075, TRIUR3_23081, TRIUR3_23089, TRIUR3_23100, TRIUR3_23102, TRIUR3_23103,
TRIUR3_23106, TRIUR3_23119, TRIUR3_23123, TRIUR3_23128, TRIUR3_23131, TRIUR3_23140, TRIUR3_23143, TRIUR3_23149, TRIUR3_23156, TRIUR3_23163, TRIUR3_23181, TRIUR3_23182, TRIUR3_23187, TRIUR3_23190, TRIUR3_23194, TRIUR3_23195, TRIUR3_23196, TRIUR3_23199, TRIUR3_23206, TRIUR3_23207, TRIUR3_23210, TRIUR3_23215, TRIUR3_23226, TRIUR3_23227, TRIUR3_23237,
TRIUR3_23240, TRIUR3_23243, TRIUR3_23246, TRIUR3_23266, TRIUR3_23274, TRIUR3_23277, TRIUR3_23283, TRIUR3_23286, TRIUR3_23287, TRIUR3_23292, TRIUR3_23298, TRIUR3_23311, TRIUR3_23315, TRIUR3_23331, TRIUR3_23335, TRIUR3_23348, TRIUR3_23349, TRIUR3_23351, TRIUR3_23374, TRIUR3_23379, TRIUR3_23384, TRIUR3_23389, TRIUR3_23399, TRIUR3_23405, TRIUR3_23409,
TRIUR3_23421, TRIUR3_23426, TRIUR3_23432, TRIUR3_23433, TRIUR3_23441, TRIUR3_23443, TRIUR3_23452, TRIUR3_23456, TRIUR3_23474, TRIUR3_23480, TRIUR3_23485, TRIUR3_23486, TRIUR3_23499, TRIUR3_23500, TRIUR3_23508, TRIUR3_23512, TRIUR3_23513, TRIUR3_23518, TRIUR3_23521, TRIUR3_23522, TRIUR3_23524, TRIUR3_23531, TRIUR3_23534, TRIUR3_23540, TRIUR3_23546,
TRIUR3_23547, TRIUR3_23569, TRIUR3_23576, TRIUR3_23586, TRIUR3_23588, TRIUR3_23590, TRIUR3_23596, TRIUR3_23601, TRIUR3_23602, TRIUR3_23624, TRIUR3_23626, TRIUR3_23627, TRIUR3_23629, TRIUR3_23630, TRIUR3_23632, TRIUR3_23636, TRIUR3_23650, TRIUR3_23657, TRIUR3_23661, TRIUR3_23665, TRIUR3_23682, TRIUR3_23684, TRIUR3_23689, TRIUR3_23694, TRIUR3_23701,
TRIUR3_23703, TRIUR3_23705, TRIUR3_23715, TRIUR3_23716, TRIUR3_23739, TRIUR3_23741, TRIUR3_23747, TRIUR3_23758, TRIUR3_23763, TRIUR3_23794, TRIUR3_23798, TRIUR3_23800, TRIUR3_23803, TRIUR3_23807, TRIUR3_23817, TRIUR3_23821, TRIUR3_23823, TRIUR3_23831, TRIUR3_23837, TRIUR3_23839, TRIUR3_23842, TRIUR3_23848, TRIUR3_23854, TRIUR3_23855, TRIUR3_23864,
TRIUR3_23865, TRIUR3_23868, TRIUR3_23874, TRIUR3_23882, TRIUR3_23891, TRIUR3_23897, TRIUR3_23905, TRIUR3_23906, TRIUR3_23909, TRIUR3_23920, TRIUR3_23928, TRIUR3_23930, TRIUR3_23931, TRIUR3_23933, TRIUR3_23935, TRIUR3_23936, TRIUR3_23937, TRIUR3_23938, TRIUR3_23941, TRIUR3_23943, TRIUR3_23953, TRIUR3_23962, TRIUR3_23978, TRIUR3_23979, TRIUR3_23990,
TRIUR3_23992, TRIUR3_23997, TRIUR3_24016, TRIUR3_24029, TRIUR3_24050, TRIUR3_24080, TRIUR3_24083, TRIUR3_24088, TRIUR3_24091, TRIUR3_24094, TRIUR3_24097, TRIUR3_24098, TRIUR3_24103, TRIUR3_24109, TRIUR3_24113, TRIUR3_24115, TRIUR3_24120, TRIUR3_24136, TRIUR3_24142, TRIUR3_24164, TRIUR3_24167, TRIUR3_24168, TRIUR3_24169, TRIUR3_24174, TRIUR3_24176,
TRIUR3_24182, TRIUR3_24194, TRIUR3_24210, TRIUR3_24218, TRIUR3_24221, TRIUR3_24223, TRIUR3_24231, TRIUR3_24240, TRIUR3_24248, TRIUR3_24254, TRIUR3_24259, TRIUR3_24265, TRIUR3_24271, TRIUR3_24272, TRIUR3_24290, TRIUR3_24291, TRIUR3_24294, TRIUR3_24298, TRIUR3_24305, TRIUR3_24308, TRIUR3_24309, TRIUR3_24312, TRIUR3_24314, TRIUR3_24315, TRIUR3_24316

Regulon: TRIUR3_29784 targets
